Ectoine biosynthesis in Saccharomonospora azurea NA-128

Class: Amine and polyamine biosynthesis. Proteins placed by automatic annotation (unreviewed entries).

Sub-pathway: L-ectoine from L-aspartate 4-semialdehyde
Step 1 of 3: diaminobutyrate--2-oxoglutarate transaminase (EC 2.6.1.76). Genes: SacazDRAFT_02245 (H8G4Q3)
  L-2,4-diaminobutanoate + 2-oxoglutarate = L-aspartate 4-semialdehyde + L-glutamate [RHEA:11160]
Step 2 of 3: diaminobutyrate acetyltransferase (EC 2.3.1.178). Genes: ectA (SacazDRAFT_02246, H8G4Q4)
  L-2,4-diaminobutanoate + acetyl-CoA = (2S)-4-acetamido-2-aminobutanoate + CoA + H(+) [RHEA:16901]
Step 3 of 3: ectoine synthase (EC 4.2.1.108). Genes: ectC (SacazDRAFT_02244, H8G4Q2)
  (2S)-4-acetamido-2-aminobutanoate = L-ectoine + H2O [RHEA:17281]
